Pathway: Streptomycin biosynthesis - Thermococcus thioreducens
KEGG pathway ttd00521
Organism: Thermococcus thioreducens (Prokaryotes > Archaea > Methanobacteriota > Thermococcus)
The steps and any description are KEGG's general ones. This genome's genes are matched to them by orthology.
Only part of this genome's gene assignments is listed here.
Class: Metabolism > Biosynthesis of other secondary metabolites

Streptomycin is an aminocyclitol-aminoglycoside antibiotic produced by Streptomyces griseus. Streptomycin consists of aminocyclitol (streptidine), 6-deoxyhexose (streptose), and N-methyl-L-glucosamine moieties, which are formed by independent biosynthetic pathways. All of the moieties are derived from D-glucose. The streptidine moiety is synthesized via myo-inositol, which is then oxidized at C-1 and transaminated to give scyllo-inosamine. After phosphorylation, the compound is transamidinated by arginine. The same procedure is repeated at the C-3 position. The streptose moiety is made from D-glucose via a dTDP-glucose pathway. The exact biosynthetic route for the N-methyl-L-glucosamine moiety is unknown, though the biosynthetic gene cluster have been proposed.

Reactions
* D-Glucose 1-phosphate => dTDP-glucose. dTTP + D-Glucose 1-phosphate <=> Diphosphate + dTDP-glucose (R02328, EC 2.7.7.24). Catalysed by glucose-1-phosphate thymidylyltransferase: A3L14_01210; UDP-N-acetylglucosamine diphosphorylase / glucose-1-phosphate thymidylyltransferase / UDP-N-acetylgalactosamine diphosphorylase / glucosamine-1-phosphate N-acetyltransferase / galactosamine-1-phosphate N-acetyltransferase: A3L14_03965.
* D-Glucose 1-phosphate <=> D-Glucose 6-phosphate (R08639, EC 5.4.2.2). Catalysed by phosphomannomutase / phosphoglucomutase: A3L14_03265.
* D-Glucose 6-phosphate <=> 1D-myo-Inositol 3-phosphate (R07324, EC 5.5.1.4). Catalysed by myo-inositol-1-phosphate synthase: A3L14_09245.
* 1D-myo-Inositol 3-phosphate => myo-Inositol. 1D-myo-Inositol 3-phosphate + H2O <=> myo-Inositol + Orthophosphate (R01187, EC 3.1.3.25). Catalysed by myo-inositol-1(or 4)-monophosphatase: A3L14_08330.
